EMBL GEMs Fervidicola ferrireducens Y170, a genome-scale metabolic model of Fervidicola ferrireducens Y170: subsystems with one or two reactions
The model file names no subsystems; reactions are grouped by the subsystem or pathway that their identifiers have in BiGG, VMH, KEGG or MetaCyc, so a group may be only a fragment of its pathway.

Urea cycle and metabolism of amino groups
1. 4-Aminobutyraldehyde:NAD+ oxidoreductase, EC 1.2.1.3
   4-Aminobutanal + H2O + NADP+ => 4-Aminobutanoate + 2 H+ + NADPH  (cytosol)

Alternate Carbon, Butanediol Metabolism
1. Acetoin dehydrogenase
   CoA + NAD+ + R Acetoin => Acetaldehyde + Acetyl-CoA + H+ + NADH  (cytosol)
   Genes: WP_066351392.1 and WP_066352274.1 and WP_066352277.1 and WP_066355585.1

Nucleotides
1. Adenylate kinase (d form)
   DAMP + DATP <=> 2 DADP  (cytosol)
   Genes: WP_066354043.1

IMP Biosynthesis
1. Phosphoribosylaminoimidazole carboxylase, EC 4.1.1.21
   5-amino-1-(5-phospho-D-ribosyl)imidazole + CO2 <=> 5-amino-1-(5-phospho-D-ribosyl)imidazole-4-carboxylate + H+  (cytosol)
   Genes: WP_066350610.1 and WP_066350611.1

Stickland Reaction
1. D-alanine transaminase, EC 2.6.1.21
   2-Oxoglutarate + D-Alanine <=> D-Glutamate + Pyruvate  (cytosol)
   Genes: WP_066351301.1

Glycerolipid metabolism
1. Alcohol dehydrogenase  glycerol  NADP, EC 1.1.1.72
   D-Glyceraldehyde + H+ + NADPH => Glycerol + NADP+  (cytosol)
   Genes: WP_066351862.1
2. Dihydroxyacetone kinase, EC 2.7.1.29
   ATP + Dihydroxyacetone => ADP + Dihydroxyacetone phosphate + H+  (cytosol)
   Genes: WP_066351404.1 or WP_066353353.1

Tryptophan metabolism
1. Aldehyde dehydrogenase (indole-3-acetaldehyde, NAD), EC 1.2.1.3
   H2O + NAD+ + Indole 3 acetaldehyde => 2 H+ + NADH + Indole 3 acetate  (cytosol)
2. Tryptophan transaminase, EC 2.6.1.27
   2-Oxoglutarate + L-Tryptophan <=> L-Glutamate + Indolepyruvate  (cytosol)
   Genes: WP_066353001.1 or WP_066353667.1 or WP_083514973.1

Aromatic Compound degradation
1. Benzoate CoA ligase, EC 6.2.1.25
   ATP + CoA + 4 H+ + Benzoate => AMP + Diphosphate + Benzoyl-CoA  (cytosol)
2. Benzoylsuccinyl-CoA thiolase
   CoA + 4 H+ + O-Succinylbenzoyl-CoA <=> Succinyl-CoA + Benzoyl-CoA  (cytosol)

Oxidative Phosphorylation
1. Calcium transport via ABC system, EC 3.6.3.8
   ATP [cytosol] + H2O [cytosol] + Calcium [extracellular space] => ADP [cytosol] + Calcium [cytosol] + H+ [cytosol] + Phosphate [cytosol]
   Genes: WP_066351854.1
2. Thioredoxin reductase (NADPH), EC 1.8.1.9
   H+ + NADPH + Oxidized thioredoxin => NADP+ + Reduced thioredoxin  (cytosol)
   Genes: WP_066354008.1

cyanophycin metabolism
1. Cyanophycinase
   2 H2O + Cyanophycin (multi-Larginyl-poli [L--aspartic acid]) polimer (n+2) => L-Arginine + L-Aspartate + Cyanophycin (multi-Larginyl-poli [L--aspartic acid]) polimer (n)  (cytosol)
   Genes: WP_066352542.1
2. Cyanophycin sinthetase
   L-Arginine + L-Aspartate + 2 ATP + Cyanophycin (multi-Larginyl-poli [L--aspartic acid]) polimer (n) => 2 ADP + 2 H+ + 2 Phosphate + Cyanophycin (multi-Larginyl-poli [L--aspartic acid]) polimer (n+2)  (cytosol)
   Genes: WP_066352466.1

Folate biosynthesis
1. Dihydroneopterin aldolase
   Dihydroneopterin => Glycolaldehyde + 2 Amino 4 hydroxy 6 hydroxymethyl 7 8 dihydropteridine  (cytosol)
2. PABB, EC 2.6.1.85
   Chorismate + Ammonium => 4-amino-4-deoxychorismate + H2O  (cytosol)

Pyrimidine catabolism
1. Dihydropyrimidinase (5,6-dihydrouracil), EC 3.5.2.2
   5,6-dihydrouracil + H2O => H+ + N-Carbamoyl-beta-alanine  (cytosol)
   Genes: WP_066351291.1
2. B-ureidopropionase, EC 3.5.1.6
   2 H+ + H2O + N-Carbamoyl-beta-alanine => Beta-Alanine + CO2 + Ammonium  (cytosol)
   Genes: WP_066354976.1

Polyprenyl Metabolism
1. Decaprenyl synthase, EC 2.5.1.91
   Farnesyl diphosphate + 7 Isopentenyl diphosphate => 7 Diphosphate + All trans Decaprenyl diphosphate  (cytosol)
   Genes: WP_066351692.1
2. Undecaprenyl-diphosphate synthase
   Isopentenyl diphosphate + All trans Decaprenyl diphosphate => Diphosphate + Undecaprenyl diphosphate  (cytosol)
   Genes: WP_066351692.1

Fatty Acid Metabolism
1. Fatty acid oxidation (octadecanoate)
   ATP + 9 CoA + 8 FAD + 8 H2O + 8 NAD+ + Octadecanoate (n-C18:0) => 9 Acetyl-CoA + AMP + 8 FADH2 + 8 H+ + 8 NADH + Diphosphate  (cytosol)

Galactose metabolism
1. Beta-glucuronidase (tryptophanyl)
   H2O + Tryptophanyl-beta-D-glucuronide => D-Glucuronate + H+ + L-Tryptophan  (cytosol)
2. Glucuronosyltransferase (tryptophanyl)
   L-Tryptophan + UDP-D-glucuronate <=> UDP + Tryptophanyl-beta-D-glucuronide  (cytosol)

Putative Transporters
1. D-glucarate transport via proton symport, reversible
   D-Glucarate [extracellular space] + H+ [extracellular space] <=> D-Glucarate [cytosol] + H+ [cytosol]
   Genes: WP_066355443.1

Glutamate metabolism
1. Glutamine synthetase, EC 6.3.1.2
   ATP + L-Glutamate + Ammonium => ADP + L-Glutamine + H+ + Phosphate  (cytosol)
   Genes: WP_066353694.1 or WP_083515142.1
2. Glutamate dehydrogenase  NAD, EC 1.4.1.4
   L-Glutamate + H2O + NAD+ => 2-Oxoglutarate + H+ + NADH + Ammonium  (cytosol)
   Genes: WP_066353404.1

DGLU transport
1. D glutamate transport in via proton symport
   H+ [extracellular space] + D-Glutamate [extracellular space] => D-Glutamate [cytosol] + H+ [cytosol]

Glyoxylate Metabolism
1. Glycerate kinase, EC 2.7.1.31
   ATP + (R)-Glycerate => 3-Phospho-D-glycerate + ADP + H+  (cytosol)
   Genes: WP_066355359.1

Methylglyoxal Metabolism
1. Hydroxyacylglutathione hydrolase, EC 3.1.2.6
   H2O + (R)-S-Lactoylglutathione => Reduced glutathione + H+ + D-Lactate  (cytosol)
   Genes: WP_066351887.1
2. Methylglyoxal synthase, EC 4.2.3.3
   Dihydroxyacetone phosphate => Methylglyoxal + Phosphate  (cytosol)
   Genes: WP_066353772.1 (can also be spontaneous)

Calvin cycle/Pentose phosphate pathway
1. Glyoxalase I; Ni-dependent, EC 4.4.1.5
   (R)-S-Lactoylglutathione <=> Reduced glutathione + Methylglyoxal  (cytosol)

Nitrite metabolism
1. Hydroxylamine reductase, EC 1.7.99.1
   2 H+ + NADH + Hydroxylamine => H2O + NAD+ + Ammonium  (cytosol)
   Genes: WP_066353205.1

Tyrosine metabolism
1. 2-hydroxyhepta-2,4-diene-1,7-dioate isomerase
   2-Hydroxyhepta-2-4-dienedioate <=> 2-Oxohept-3-ene-1,7-dioate  (cytosol)
   Genes: WP_066352925.1
2. 2-oxo-hept-3-ene-1,7-dioate hydratase, EC 4.2.1.-
   H2O + 2-Oxohept-3-ene-1,7-dioate => 2,4-Dihydroxyhept-2-enedioate  (cytosol)

1 2 Propanediol Catabolism
1. Methylmalonate-semialdehyde dehydrogenase (propanol), EC 1.2.1.87
   CoA + NAD+ + Propanal <=> H+ + NADH + Propanoyl-CoA  (cytosol)

Mannitol Metabolism
1. Mannitol dehydrogenase (fructose), EC 1.1.1.67
   NAD+ + D-Mannitol => D-Fructose + H+ + NADH  (cytosol)
2. Mannitol dehydrogenase, EC 1.1.1.255
   NAD+ + D-Mannitol <=> H+ + D-Mannose + NADH  (cytosol)

Nitrogen metabolism
1. Nitrous oxide reductase (nadh), EC 1.7.99.6
   H+ + Nitrous oxide + NADH => H2O + NAD+ + Nitrogen  (cytosol)
   Genes: WP_066353205.1

Membrane bioenergetics
1. NADH dehydrogenase  Menaquinone 7  no proton
   H+ + NADH + Menaquinone 7 => NAD+ + Menaquinol 7  (cytosol)
   Genes: WP_066352096.1
2. Nitrate reductase
   2 H+ [cytosol] + Nitrate [cytosol] + Menaquinol 7 [cytosol] => H2O [cytosol] + Nitrite [cytosol] + 2 H+ [extracellular space] + Menaquinone 7 [cytosol]

Nicotinate and nicotinamide metabolism
1. NAPRTase, EC 2.4.2.11
   H+ + Nicotinate + 5-Phospho-alpha-D-ribose 1-diphosphate => Nicotinate D-ribonucleotide + Diphosphate  (cytosol)
   Genes: WP_066350926.1

Purine metabolism
1. Nucleoside diphosphate kinase  ATPIDP, EC 2.7.4.6
   ATP + IDP => ADP + ITP  (cytosol)
   Genes: WP_066350925.1

Biomass and maintenance functions
1. Nucleoside-triphosphatase (ATP), EC 3.6.4.9
   ATP + H2O => ADP + H+ + Phosphate  (cytosol)
   Genes: WP_066351139.1 or WP_066351653.1
2. ATP maintenance requirement, EC 3.6.1.15, 3.6.1.3, 3.6.1.5
   ATP + H2O => ADP + H+ + Phosphate  (cytosol)
   Genes: none (spontaneous)

Nitrate Reduction Pathway
1. Nitrite Reductase (hydroxylamine forming)
   5 H+ + Nitrite + 2 Ferredoxin (reduced form 4:2) => H2O + 2 Ferredoxin (oxidized form 4:2) + Hydroxylamine  (cytosol)

Photorespiration/Glyoxylate Degredation
1. Oxalate decarboxylase, EC 4.1.1.2
   H+ + Oxalate => CO2 + Formate  (cytosol)
   Genes: WP_066353685.1

TCA cycle
1. Pyruvate carboxylase, EC 6.4.1.1
   ATP + Bicarbonate + Pyruvate => ADP + H+ + Oxaloacetate + Phosphate  (cytosol)
   Genes: WP_066353534.1 and WP_066354618.1
2. Pyruvate dehydrogenase (dihydrolipoamide dehydrogenase) reversible, EC 1.8.1.4
   NAD+ + Dihydrolipoamide => H+ + NADH + Lipoamide  (cytosol)
   Genes: WP_066355585.1 or WP_083515085.1

Gluconeogenesis
1. Pyruvate dehydrogenase (lipoamide), EC 1.2.4.1
   H+ + Pyruvate + Lipoamide => CO2 + S-Acetyldihydrolipoamide  (cytosol)
   Genes: WP_066351392.1
2. Pyruvate dehydrogenase (dihydrolipoamide) reversible, EC 2.3.1.12
   CoA + S-Acetyldihydrolipoamide <=> Acetyl-CoA + Dihydrolipoamide  (cytosol)

Propanoate metabolism
1. Propionyl-CoA carboxylase, EC 6.4.1.3
   ATP + Bicarbonate + Propanoyl-CoA => ADP + H+ + (S)-Methylmalonyl-CoA + Phosphate  (cytosol)
   Genes: WP_066353670.1 and WP_066353672.1

Nucleotides and nucleic acids
1. Phosphoribosylformylglycinamidine synthase, EC 6.3.5.3
   ATP + N2-Formyl-N1-(5-phospho-D-ribosyl)glycinamide + L-Glutamine + H2O => ADP + 2-(Formamido)-N1-(5-phospho-D-ribosyl)acetamidine + L-Glutamate + 2 H+ + Phosphate  (cytosol)
   Genes: WP_066350601.1 and WP_066350603.1 and WP_066350605.1
2. Phosphoribosylaminoimidazole synthetase, EC 6.3.3.1
   ATP + 2-(Formamido)-N1-(5-phospho-D-ribosyl)acetamidine => ADP + 5-amino-1-(5-phospho-D-ribosyl)imidazole + H+ + Phosphate  (cytosol)
   Genes: WP_066350978.1

Vitamin B6 metabolism
1. Pyridoxine oxidase, EC 1.4.3.5
   O2 + Pyridoxine => Hydrogen peroxide + Pyridoxal  (cytosol)
   Genes: WP_066353895.1

Pentose and glucuronate interconversions
1. RBK Dr, EC 2.7.1.16, 2.7.1.47
   ATP + D-Ribulose => ADP + H+ + D-Ribulose 5-phosphate  (cytosol)

Fructose and mannose metabolism
1. D sorbitol dehydrogenase  D fructose producing, EC 1.1.1.15
   NAD+ + D-Sorbitol => D-Fructose + H+ + NADH  (cytosol)
   Genes: WP_066353675.1 or WP_066353680.1

Secondary transporters
1. D sorbitol transport in via proton symport
   H+ [extracellular space] + D-Sorbitol [extracellular space] => H+ [cytosol] + D-Sorbitol [cytosol]
   Genes: WP_083515032.1

Glycogen and sucrose metabolism
1. Sucrose phosphate synthase, EC 2.4.1.14
   D-Fructose 6-phosphate + UDPglucose => H+ + Sucrose 6-phosphate + UDP  (cytosol)

Alanine, aspartate and glutamate metabolism
1. Serine-pyruvate aminotransferase, EC 2.6.1.51
   Pyruvate + L-Serine <=> L-Alanine + Hydroxypyruvate  (cytosol)
   Genes: WP_066352001.1

Glyoxylate and dicarboxylate metabolism
1. Serine-glyoxilate aminotransferase, EC 2.6.1.45
   Glyoxylate + L-Serine <=> Glycine + Hydroxypyruvate  (cytosol)
   Genes: WP_066352001.1

Oxidoreduction of electron transfer metabolites
1. Succinyl-coA reductase (NADPH), EC 1.2.1.76
   H+ + NADPH + Succinyl-CoA <=> CoA + NADP+ + Succinic semialdehyde  (cytosol)

SUCC transport
1. Succinate transport via ABC system
   ATP [cytosol] + H2O [cytosol] + Succinate [extracellular space] => ADP [cytosol] + H+ [cytosol] + Phosphate [cytosol] + Succinate [cytosol]
   Genes: WP_066353681.1

FUM transport
1. Succinate:fumarate antiporter
   Succinate [cytosol] + Fumarate [extracellular space] <=> Fumarate [cytosol] + Succinate [extracellular space]

SUC transport
1. Sucrose transport in via ABC transport
   ATP [cytosol] + H2O [cytosol] + Sucrose [extracellular space] => ADP [cytosol] + H+ [cytosol] + Phosphate [cytosol] + Sucrose [cytosol]

Phosphate and sulfur
1. Sulfite reductase  NADPH2, EC 1.8.1.2
   4 H+ + 3 NADPH + Sulfite => 3 H2O + Hydrogen sulfide + 3 NADP+  (cytosol)

Cofactor and Prosthetic Group Metabolism
1. Hydrogen peroxide reductase (thioredoxin), EC 1.11.1.16
   Hydrogen peroxide + Reduced thioredoxin => 2 H2O + Oxidized thioredoxin  (cytosol)
   Genes: WP_066352432.1 and WP_066352982.1

Thiamine metabolism
1. Thiaminase, EC 3.5.99.2
   H2O + Thiamin => 4-Amino-5-hydroxymethyl-2-methylpyrimidine + 4-Methyl-5-(2-hydroxyethyl)-thiazole + H+  (cytosol)

Sulfur metabolism
1. Thiosulfate Reductase, EC 2.8.1.3
   2 Reduced glutathione + Thiosulfate <=> Oxidized glutathione + Hydrogen sulfide + Sulfite  (cytosol)

Aminosugar metabolism
1. UDP-N-acetyl-D-glucosamine 2-epimerase (Hydrolysis), EC 5.1.3.7
   H2O + UDP-N-acetyl-D-glucosamine => N-Acetyl-D-mannosamine + H+ + UDP  (cytosol)
   Genes: WP_083515027.1